Organism: Methanosarcina lacustris Z-7289. Proteins placed by automatic annotation (unreviewed entries).

Sub-pathway: L-valine from pyruvate
Step 1 of 4: acetolactate synthase (EC 2.2.1.6). Genes: MSLAZ_2465 (A0A0E3S5Q9), MSLAZ_2466 (A0A0E3S8B4)
  2 pyruvate + H(+) = (2S)-2-acetolactate + CO2 [RHEA:25249]
Step 2 of 4: ketol-acid reductoisomerase (NADP(+)) (EC 1.1.1.86); ketol-acid reductoisomerase [NAD(P)(+)] (EC 1.1.1.383); ketol-acid reductoisomerase (NAD(+)) (EC 1.1.1.382). Genes: ilvC (MSLAZ_2464, A0A0E3WU74)
  (2R)-2,3-dihydroxy-3-methylbutanoate + NADP(+) = (2S)-2-acetolactate + NADPH + H(+) [RHEA:22068]
  (2R,3R)-2,3-dihydroxy-3-methylpentanoate + NADP(+) = (S)-2-ethyl-2-hydroxy-3-oxobutanoate + NADPH + H(+) [RHEA:13493]
  (2R)-2,3-dihydroxy-3-methylbutanoate + NAD(+) = (2S)-2-acetolactate + NADH + H(+) [RHEA:30627]
Step 3 of 4: dihydroxy-acid dehydratase (EC 4.2.1.9). Genes: ilvD (MSLAZ_2032, A0A0E3S885)
  (2R)-2,3-dihydroxy-3-methylbutanoate = 3-methyl-2-oxobutanoate + H2O [RHEA:24809]
  (2R,3R)-2,3-dihydroxy-3-methylpentanoate = (S)-3-methyl-2-oxopentanoate + H2O [RHEA:27694]
Step 4 of 4: branched-chain-amino-acid transaminase (EC 2.6.1.42). Genes: ilvE (MSLAZ_2852, A0A0E3SA78)
  L-leucine + 2-oxoglutarate = 4-methyl-2-oxopentanoate + L-glutamate [RHEA:18321]
  L-valine + 2-oxoglutarate = 3-methyl-2-oxobutanoate + L-glutamate [RHEA:24813]
  L-isoleucine + 2-oxoglutarate = (S)-3-methyl-2-oxopentanoate + L-glutamate [RHEA:24801]

Pathway: L-valine biosynthesis (amino-acid biosynthesis) in Methanosarcina lacustris Z-7289.
